Tetrahydrofolate interconversion in Phtheirospermum japonicum

Class: One-carbon metabolism. Proteins placed by automatic annotation (unreviewed entries).

Member: glycine hydroxymethyltransferase (EC 2.1.2.1). Genes: PHJA_000028100 (A0A830AXT6), PHJA_000856700 (A0A830BHS2), PHJA_001101400 (A0A830BPK2), PHJA_000951600 (A0A830BQK9), PHJA_002065200 (A0A830CTM2), PHJA_002571700 (A0A830CUP5), PHJA_002571600 (A0A830CYF5)
  (6R)-5,10-methylene-5,6,7,8-tetrahydrofolate + glycine + H2O = (6S)-5,6,7,8-tetrahydrofolate + L-serine [RHEA:15481]
Member: methylenetetrahydrofolate reductase (NADH) (EC 1.5.1.54); methylenetetrahydrofolate reductase [NAD(P)H] (EC 1.5.1.20). Genes: PHJA_000860600 (A0A830BNH5)
  (6S)-5-methyl-5,6,7,8-tetrahydrofolate + NAD(+) = (6R)-5,10-methylene-5,6,7,8-tetrahydrofolate + NADH + H(+) [RHEA:19821]
Other members. Genes: PHJA_001583800 (A0A830CDJ6), PHJA_001583700 (A0A830CEE2), PHJA_002419400 (A0A830D2V0)
